# 409925 targets

Organism: Selaginella moellendorffii
Source: PlantRegMap
Method: promoter scan with the factor's binding motif, no further support

Genes with the motif in their promoter (1183):
441098, 432098, 438614, 99462, 90530, 414493, 412061, 431830, 408209, 66469, 416316, 404153, 33540, 403104, 93118, 187148, 410403, 404837, 402470, 410884, 404699, 409317, 25440, 413717, 115476,
85495, 439259, 413168, 438753, 81344, 424951, 174224, 429380, 403675, 402999, 124593, 104980, 74924, 177513, 271344, 414514, 403146, 422895, 74630, 86306, 8068, 419327, 419689, 407792, 93775,
409440, 79174, 232085, 165487, 407630, 404931, 109836, 426170, 271374, 409077, 100233, 406783, 74055, 437541, 410242, 127582, 446428, 414957, 80641, 404893, 61257, 56301, 444770, 111960, 56649,
438342, 110533, 439463, 183198, 444251, 404748, 145812, 184747, 403877, 99379, 107247, 230023, 424879, 73763, 411138, 411190, 444996, 129026, 228243, 120943, 232099, 438337, 96251, 406889, 110669,
81698, 39173, 139554, 11198, 415906, 232856, 78690, 77425, 81392, 94945, 165331, 107365, 439201, 403920, 76736, 438125, 229055, 125075, 410901, 76671, 404884, 151754, 421237, 404496, 84423,
97324, 117255, 403724, 411620, 446703, 268189, 270945, 167367, 417610, 446106, 424697, 227409, 19240, 169883, 407277, 151778, 438664, 268311, 98540, 236988, 63817, 110523, 424531, 421768, 439124,
410064, 118761, 146848, 163770, 17587, 421197, 29052, 440669, 54784, 174634, 233315, 410829, 443492, 403921, 117311, 406579, 69980, 420548, 269745, 443302, 88913, 96029, 407595, 174533, 441252,
227294, 75620, 418356, 271584, 430649, 428923, 80889, 146054, 419802, 111871, 110487, 147057, 231460, 99131, 423939, 447409, 85593, 416032, 419594, 416257, 413964, 179093, 427489, 47188, 270427,
116071, 81515, 17495, 154869, 417339, 407380, 413196, 443398, 406833, 68704, 408699, 57416, 95765, 432651, 416955, 165242, 77588, 85390, 411303, 405777, 77084, 230659, 117203, 421742, 404685,
410299, 81560, 110513, 80271, 235300, 95507, 104789, 409308, 409261, 140989, 170924, 402446, 407341, 424696, 403195, 418360, 166507, 440391, 34430, 92402, 57723, 438609, 416267, 93006, 79454,
122415, 170654, 34767, 85808, 185796, 414097, 80458, 73877, 415294, 268058, 441081, 121554, 428242, 428911, 427326, 84658, 97155, 270686, 74970, 166421, 174670, 403786, 430643, 5315, 99727,
426451, 410634, 80789, 167797, 417460, 420135, 114722, 420335, 413910, 442338, 56696, 414190, 426359, 404401, 416793, 111765, 407927, 145395, 427940, 446032, 233900, 404906, 146841, 410234, 416826,
145368, 414490, 446044, 442455, 115599, 417936, 38959, 169846, 405981, 407440, 405431, 412745, 429618, 414649, 439638, 89815, 424607, 404271, 41328, 417273, 74963, 420453, 419624, 131333, 113433,
438089, 81338, 420404, 94135, 404420, 19275, 426530, 403479, 410629, 52099, 269569, 58495, 127200, 441328, 411775, 405654, 414120, 445139, 4371, 95560, 113356, 38044, 97996, 406696, 67418,
164697, 424932, 26351, 423163, 93909, 67310, 134155, 403542, 163947, 89766, 76668, 133784, 426605, 409513, 412449, 412678, 410828, 84283, 113278, 114017, 447287, 424850, 168287, 73386, 158115,
440313, 417552, 404801, 439578, 423956, 94547, 80929, 166599, 86367, 407523, 414494, 418542, 413451, 431990, 444102, 439559, 34350, 82024, 99329, 175034, 121160, 446999, 96626, 266598, 69579,
406578, 77541, 236556, 37017, 406873, 405784, 99962, 423938, 6122, 410905, 128938, 409485, 177636, 137820, 93596, 421536, 77770, 409573, 422825, 185054, 431374, 61702, 427043, 105934, 63043,
407512, 62176, 63950, 146897, 63947, 33314, 444989, 440241, 65833, 148262, 446928, 409619, 424104, 266789, 83934, 110353, 268636, 402782, 233811, 432337, 425585, 90284, 96537, 173646, 96058,
409095, 425605, 412543, 153225, 413950, 416087, 410563, 412707, 22903, 115356, 102833, 84682, 439188, 85179, 183048, 93321, 147893, 18456, 446035, 402819, 407603, 81627, 126219, 406520, 113925,
146459, 415947, 163447, 74182, 426343, 431326, 426604, 437890, 179572, 109716, 441087, 7638, 440949, 104828, 227221, 127483, 267384, 413420, 443317, 163805, 438011, 130450, 98475, 62660, 443359,
441569, 164891, 269945, 420553, 414756, 85074, 431647, 405132, 413992, 104835, 405358, 430695, 76976, 267088, 11317, 271365, 232183, 91711, 161470, 432268, 19289, 413510, 437865, 427127, 115849,
182327, 170422, 406268, 69766, 415083, 88146, 75154, 438800, 439394, 419978, 431306, 404469, 442126, 438217, 419873, 439187, 106129, 402571, 79429, 62730, 439710, 84012, 407004, 115591, 403355,
112603, 424560, 229997, 169811, 54208, 183257, 409191, 19242, 89329, 431270, 448256, 165452, 233652, 421211, 83069, 402746, 425332, 71388, 438581, 94349, 413918, 56145, 415309, 58286, 101670,
409366, 233298, 269465, 18420, 413532, 70782, 66328, 79010, 430402, 105735, 228162, 149765, 1847, 128017, 141453, 78910, 440629, 417535, 404473, 171130, 101093, 74977, 59613, 98011, 179800,
426482, 405094, 67758, 152207, 422512, 403392, 21200, 107633, 412901, 175982, 405623, 33764, 69544, 438917, 77552, 419612, 403495, 407304, 130412, 110143, 425098, 270821, 420234, 411147, 406835,
228785, 439246, 408446, 77953, 80137, 100906, 99470, 90185, 99856, 407186, 26658, 413009, 46326, 178241, 413909, 228015, 268784, 54463, 443711, 233281, 431961, 427306, 63866, 405317, 404277,
156135, 409623, 74209, 165663, 442808, 428205, 135316, 415559, 233268, 427760, 403720, 428228, 408304, 144185, 432145, 92399, 416255, 154058, 408420, 405730, 411088, 440817, 405102, 406567, 444332,
437889, 174666, 403716, 415389, 402255, 414465, 130392, 73963, 417609, 432599, 437787, 270557, 148754, 66840, 428628, 405930, 406170, 88462, 133023, 403332, 416307, 425559, 404276, 77537, 267662,
444529, 3016, 227613, 440996, 171375, 56433, 419987, 30966, 432424, 81834, 77559, 406500, 427452, 78770, 414614, 113921, 76827, 74131, 99440, 406496, 138356, 408655, 428662, 413589, 402137,
430219, 107914, 441094, 77203, 165786, 228181, 30430, 58563, 428162, 446868, 416377, 81847, 413678, 409622, 443383, 437729, 4332, 407241, 408675, 93011, 405482, 110288, 407501, 430095, 109892,
93986, 112372, 61162, 107673, 448328, 71415, 420357, 407524, 132785, 441084, 414038, 138341, 269009, 413732, 407278, 83981, 415636, 441332, 411787, 166175, 102471, 427777, 268169, 404435, 415211,
402209, 441097, 89583, 447568, 16054, 121188, 96899, 233460, 140759, 94273, 404913, 58660, 80611, 92995, 89750, 427126, 412711, 121449, 73794, 403708, 437650, 405438, 79421, 81253, 73797,
49101, 89021, 111484, 268899, 92814, 53217, 117320, 422869, 429151, 418548, 427203, 415743, 145914, 153548, 411710, 438766, 438663, 92767, 230685, 412821, 407302, 409110, 84583, 427148, 93612,
183439, 404768, 418936, 75877, 102808, 416894, 405522, 438745, 85223, 402120, 405454, 232271, 169222, 109814, 163532, 410223, 403218, 16111, 82185, 438896, 235243, 403785, 91152, 406621, 419064,
93883, 418935, 407166, 431017, 116036, 404777, 409459, 71406, 184773, 166773, 141908, 144212, 109545, 48832, 6879, 432240, 439518, 404842, 114128, 425856, 73713, 157954, 443981, 164556, 268757,
146877, 107423, 85312, 406357, 167519, 416794, 151152, 414100, 231534, 420100, 409109, 94465, 431347, 428736, 402699, 412994, 227173, 54070, 415998, 432400, 416889, 408058, 166010, 158927, 51146,
416782, 403932, 420519, 413915, 420356, 100523, 173189, 426282, 164801, 442695, 270426, 83849, 235152, 407604, 168828, 76024, 98932, 413396, 445481, 98161, 143155, 404072, 73782, 67833, 420686,
173175, 413095, 406059, 112419, 416540, 94230, 76214, 443623, 420142, 410570, 440909, 65145, 426700, 230349, 414636, 267967, 414280, 404838, 411224, 415992, 140607, 425731, 443468, 418525, 404489,
183051, 98248, 409724, 417335, 132289, 78436, 118934, 6327, 437393, 425314, 418636, 410859, 165371, 84969, 268496, 164683, 423315, 1121, 163550, 18694, 417546, 174931, 440330, 426590, 76748,
105050, 431513, 417393, 77006, 413560, 52548, 404769, 110629, 121499, 143005, 60327, 414133, 935, 402883, 103446, 416786, 428550, 172681, 417783, 94358, 430644, 99561, 77105, 424976, 143057,
103038, 90647, 418910, 132950, 409577, 402481, 418823, 403674, 232025, 102360, 406660, 158157, 75059, 92818, 419502, 80505, 94780, 92217, 233330, 406384, 99066, 77473, 73467, 438130, 430728,
74205, 422182, 403132, 231705, 410230, 94145, 439613, 444376, 430261, 415579, 402603, 413362, 420395, 407201, 419086, 59634, 418809, 41458, 426017, 75640, 416765, 86169, 28726, 415237, 416989,
419035, 410231, 91633, 85311, 98270, 111843, 444640, 440812, 412307, 79462, 437417, 124882, 437956, 411068, 411189, 74381, 89834, 439260, 177096, 115616, 128885, 424698, 409495, 36531, 421981,
90000, 421172, 73379, 407102, 443115, 403773, 266544, 170934, 424052, 410502, 417608, 416321, 413726, 175386, 142432, 91891, 171469, 60519, 432054, 406669, 79851, 419538, 626, 173629, 414515,
115473, 426446, 84542, 11675, 99969, 438667, 3798, 109323, 22308, 403998, 71806, 419584, 77094, 115735, 420475, 422394, 94334, 423048, 438755, 81986, 145440, 403068, 431744, 91653, 444132,
402508, 151483, 417360, 112295, 155397, 418663, 438248, 91326, 412413, 428640, 45172, 98757, 437283, 179747, 73652, 6836, 111217, 403607, 15635, 81559, 69126, 128662, 271663, 422967, 440948,
429547, 419253, 136799, 231540, 422643, 444397, 417184, 228435, 161477, 407928, 426997, 432472, 415605, 134300, 418465, 79513, 874, 445928, 420405, 132847, 54589, 421809, 404484, 166593, 133157,
430826, 75160, 421413, 111797, 8423, 402256, 230127, 179712
